Organism: Zostera marina
Source: MapMan bin assignment (PLAZA 5.0)

Genes assigned to this bin (1):
- Zosma04g06170

MapMan bin: Coenzyme metabolism > pyridoxalphosphate biosynthesis > pyridoxal 5'-phosphate synthase complex > glutaminase component
Identifier: 7.7.1.2
Parent bin: Coenzyme metabolism > pyridoxalphosphate biosynthesis > pyridoxal 5'-phosphate synthase complex
